# Vesicle trafficking > exocytic trafficking > exocytosis regulation > Exocyst-associated SCD complex

Organism: Amborella trichopoda
Source: MapMan bin assignment (PLAZA 5.0)

Vesicle trafficking > exocytic trafficking > exocytosis regulation > Exocyst-associated SCD complex > component SCD1 (1):
ATR0322G035

Vesicle trafficking > exocytic trafficking > exocytosis regulation > Exocyst-associated SCD complex > component SCD2 (2):
- ATR0706G100
- ATR0582G200

Identifier: 22.5.2.1
Parent bin: Vesicle trafficking > exocytic trafficking > exocytosis regulation
Child terms with annotated genes: Vesicle trafficking > exocytic trafficking > exocytosis regulation > Exocyst-associated SCD complex > component SCD1 (1); Vesicle trafficking > exocytic trafficking > exocytosis regulation > Exocyst-associated SCD complex > component SCD2 (2)
